A KEGG organism pathway
Organism: Atta colombica (Eukaryotes > Animals > Insects > Hymenoptera)
Derived from the reference map by orthology, which does not show that the pathway is active here.
Only part of this genome's gene assignments is listed here.

Reactions:
Nicotinate D-ribonucleotide <=> Deamino-NAD+. ATP + Nicotinate D-ribonucleotide <=> Diphosphate + Deamino-NAD+ (R03005, EC 2.7.7.1, 2.7.7.18). Catalysed by nicotinamide mononucleotide adenylyltransferase: Nmnat (108684558).
Deamino-NAD+ => NAD+. ATP + Deamino-NAD+ + L-Glutamine + H2O <=> AMP + Diphosphate + NAD+ + L-Glutamate (R00257, EC 6.3.5.1). Catalysed by NAD+ synthase (glutamine-hydrolysing): Nadsyn (108684826).
Nicotinate D-ribonucleotide <=> Nicotinate. Nicotinate D-ribonucleotide + Diphosphate + ADP + Orthophosphate <=> Nicotinate + 5-Phospho-alpha-D-ribose 1-diphosphate + ATP + H2O + H+ (R01724, EC 6.3.4.21). Catalysed by nicotinate phosphoribosyltransferase: Naprt (108690551).
Nicotinate D-ribonucleotide => Nicotinate D-ribonucleoside. Nicotinate D-ribonucleotide + H2O <=> Nicotinate D-ribonucleoside + Orthophosphate (R03346, EC 3.1.3.5). Catalysed by 5'-nucleotidase: Nt5b (108692959); 5'-nucleotidase: 108690450.
Nicotinate D-ribonucleoside <=> Nicotinate. Nicotinate D-ribonucleoside + Orthophosphate <=> Nicotinate + alpha-D-Ribose 1-phosphate + H+ (R02295, EC 2.4.2.1). Catalysed by purine-nucleoside phosphorylase: 108691759.
Nicotinate D-ribonucleoside => Nicotinate D-ribonucleotide. Nicotinate D-ribonucleotide + ADP <=> Nicotinate D-ribonucleoside + ATP (R03347, EC 2.7.1.173). Catalysed by nicotinamide/nicotinate riboside kinase: Nrk1 (108694136).
NAD+ => Nicotinamide. NAD+ + H2O <=> Nicotinamide + ADP-ribose (R00102, EC 3.2.2.6). Catalysed by NAD(+) hydrolase SARM1: Sarm (108693170).
Nicotinamide D-ribonucleotide <=> NAD+. ATP + Nicotinamide D-ribonucleotide <=> Diphosphate + NAD+ (R00137, EC 2.7.7.1, 2.7.7.18). Catalysed by nicotinamide mononucleotide adenylyltransferase: Nmnat.
NAD+ => NADP+. ATP + NAD+ <=> ADP + NADP+ (R00104, EC 2.7.1.23). Catalysed by NAD+ kinase: Nadk2 (108688801), 108690454.
NAD+ => Nicotinamide. NAD+ + Histone N6-acetyl-L-lysine + H2O <=> Nicotinamide + Histone-L-lysine + O-Acetyl-ADP-ribose + H+ (R10633, EC 2.3.1.286). Catalysed by NAD-dependent protein deacetylase sirtuin 1: Sirt1 (108692012); NAD-dependent protein deacetylase sirtuin 2: Sirt2 (108686615); NAD-dependent protein deacetylase/lipoamidase sirtuin 4: Sirt4 (108691339); NAD-dependent protein deacetylase sirtuin 5: 108684439; NAD-dependent protein deacetylase sirtuin 6: Sirt6 (108694638); NAD-dependent protein deacetylase sirtuin 7: Sirt7 (108692714).
NAD+ => Nicotinamide. NAD+ + Protein N6-acetyl-L-lysine + H2O <=> Nicotinamide + Protein lysine + O-Acetyl-ADP-ribose + H+ (R10634, EC 2.3.1.286). Catalysed by NAD-dependent protein deacetylase sirtuin 1: Sirt1; NAD-dependent protein deacetylase sirtuin 2: Sirt2; NAD-dependent protein deacetylase/lipoamidase sirtuin 4: Sirt4; NAD-dependent protein deacetylase sirtuin 5: 108684439; NAD-dependent protein deacetylase sirtuin 6: Sirt6; NAD-dependent protein deacetylase sirtuin 7: Sirt7.
Nicotinamide D-ribonucleotide => Nicotinamide-beta-riboside. Nicotinamide D-ribonucleotide + H2O <=> Nicotinamide-beta-riboside + Orthophosphate (R02323, EC 3.1.3.5). Catalysed by 5'-nucleotidase: Nt5b; 5'-nucleotidase: 108690450.
Nicotinamide-beta-riboside <=> Nicotinamide. Nicotinamide-beta-riboside + Orthophosphate <=> Nicotinamide + alpha-D-Ribose 1-phosphate (R02294, EC 2.4.2.1). Catalysed by purine-nucleoside phosphorylase: 108691759.
Nicotinamide-beta-riboside => Nicotinamide D-ribonucleotide. ATP + Nicotinamide-beta-riboside <=> ADP + Nicotinamide D-ribonucleotide (R02324, EC 2.7.1.22). Catalysed by nicotinamide/nicotinate riboside kinase: Nrk1.

This pathway is Nicotinate and nicotinamide metabolism - Atta colombica.
KEGG pathway acoc00760
Class: Metabolism > Metabolism of cofactors and vitamins
